S-adenosyl-L-methionine biosynthesis in Paenibacillus rhizovicinus

Class: Amino-acid biosynthesis. Proteins placed by automatic annotation (unreviewed entries).

Sub-pathway: S-adenosyl-L-methionine from L-methionine
Step 1 of 1: methionine adenosyltransferase (EC 2.5.1.6). Genes: metK (GZH47_18350, A0A6C0P2J3)
  L-methionine + ATP + H2O = S-adenosyl-L-methionine + phosphate + diphosphate [RHEA:21080]
